L-serine biosynthesis in Thermomonospora curvata DSM 43183

Class: Amino-acid biosynthesis. Proteins placed by automatic annotation (unreviewed entries).

Sub-pathway: L-serine from 3-phospho-D-glycerate
Step 1 of 3: phosphoglycerate dehydrogenase (EC 1.1.1.95); 2-oxoglutarate reductase (EC 1.1.1.399). Genes: Tcur_3546 (D1ABQ8)
  (2R)-3-phosphoglycerate + NAD(+) = 3-phosphooxypyruvate + NADH + H(+) [RHEA:12641]
  (R)-2-hydroxyglutarate + NAD(+) = 2-oxoglutarate + NADH + H(+) [RHEA:49612]
Step 2 of 3: phosphoserine transaminase (EC 2.6.1.52). Genes: serC (Tcur_0832, D1A6E7)
  O-phospho-L-serine + 2-oxoglutarate = 3-phosphooxypyruvate + L-glutamate [RHEA:14329]
  4-(phosphooxy)-L-threonine + 2-oxoglutarate = (R)-3-hydroxy-2-oxo-4-phosphooxybutanoate + L-glutamate [RHEA:16573]
Step 3 of 3: phosphoserine phosphatase (EC 3.1.3.3). Genes: Tcur_4820 (D1A7D2)
  O-phospho-D-serine + H2O = D-serine + phosphate [RHEA:24873]
  O-phospho-L-serine + H2O = L-serine + phosphate [RHEA:21208]
